Iron-sulfur cluster biosynthesis in Paracidovorax konjaci

Class: Cofactor biosynthesis. Proteins placed by automatic annotation (unreviewed entries).

Member: cysteine desulfurase (EC 2.8.1.7). Genes: iscS (SAMN04489710_1254, A0A1I1ZB25)
  (sulfur carrier)-H + L-cysteine = (sulfur carrier)-SH + L-alanine [RHEA:43892]
